A KEGG organism pathway
Organism: Geotalea uraniireducens (Prokaryotes > Bacteria > Thermodesulfobacteriota > Geotalea)
The steps and any description are KEGG's general ones. This genome's genes are matched to them by orthology.

## Reaction sequence 1 (genes listed for only part of it)
Step 1: 5-Phospho-alpha-D-ribose 1-diphosphate <=> 1-(5-Phospho-D-ribosyl)-ATP. 1-(5-Phospho-D-ribosyl)-ATP + Diphosphate <=> ATP + 5-Phospho-alpha-D-ribose 1-diphosphate (R01071, EC 2.4.2.17). Catalysed by ATP phosphoribosyltransferase: Gura_3242, Gura_4058; ATP phosphoribosyltransferase regulatory subunit: Gura_0661.
Step 2: 1-(5-Phospho-D-ribosyl)-ATP => Phosphoribosyl-AMP. 1-(5-Phospho-D-ribosyl)-ATP + H2O <=> Phosphoribosyl-AMP + Diphosphate (R04035, EC 3.6.1.31). Catalysed by phosphoribosyl-ATP pyrophosphohydrolase: Gura_4052.
Step 3: Phosphoribosyl-AMP => 5-(5-Phospho-D-ribosylaminoformimino)-1-(5-phosphoribosyl)-imidazole-4-carboxamide. Phosphoribosyl-AMP + H2O <=> 5-(5-Phospho-D-ribosylaminoformimino)-1-(5-phosphoribosyl)-imidazole-4-carboxamide (R04037, EC 3.5.4.19). Catalysed by phosphoribosyl-AMP cyclohydrolase: Gura_3243.
Step 4: 5-(5-Phospho-D-ribosylaminoformimino)-1-(5-phosphoribosyl)-imidazole-4-carboxamide <=> N-(5'-Phospho-D-1'-ribulosylformimino)-5-amino-1-(5''-phospho-D-ribosyl)-4-imidazolecarboxamide (R04640, EC 5.3.1.16). Catalysed by phosphoribosylformimino-5-aminoimidazole carboxamide ribotide isomerase: Gura_4054.
Step 5: N-(5'-Phospho-D-1'-ribulosylformimino)-5-amino-1-(5''-phospho-D-ribosyl)-4-imidazolecarboxamide => D-erythro-1-(Imidazol-4-yl)glycerol 3-phosphate. N-(5'-Phospho-D-1'-ribulosylformimino)-5-amino-1-(5''-phospho-D-ribosyl)-4-imidazolecarboxamide + L-Glutamine <=> D-erythro-1-(Imidazol-4-yl)glycerol 3-phosphate + 1-(5'-Phosphoribosyl)-5-amino-4-imidazolecarboxamide + L-Glutamate (R04558, EC 4.3.2.10). Catalysed by imidazole glycerol-phosphate synthase subunit HisF: Gura_4053, Gura_1692; imidazole glycerol-phosphate synthase subunit HisH: Gura_4055, Gura_1691.
Step 6: D-erythro-1-(Imidazol-4-yl)glycerol 3-phosphate => 3-(Imidazol-4-yl)-2-oxopropyl phosphate. D-erythro-1-(Imidazol-4-yl)glycerol 3-phosphate <=> 3-(Imidazol-4-yl)-2-oxopropyl phosphate + H2O (R03457, EC 4.2.1.19). Catalysed by imidazoleglycerol-phosphate dehydratase: Gura_4056.
Step 7: 3-(Imidazol-4-yl)-2-oxopropyl phosphate <=> L-Histidinol phosphate. L-Histidinol phosphate + 2-Oxoglutarate <=> 3-(Imidazol-4-yl)-2-oxopropyl phosphate + L-Glutamate (R03243, EC 2.6.1.9). Catalysed by histidinol-phosphate aminotransferase: Gura_4286.
Step 8: L-Histidinol phosphate => L-Histidinol. Reaction R03013. No gene is listed for this step.
Step 9: L-Histidinol => L-Histidinal. L-Histidinol + NAD+ <=> L-Histidinal + NADH + H+ (R03012, EC 1.1.1.23). Catalysed by histidinol dehydrogenase: Gura_4057.
Step 10: L-Histidinal => L-Histidine. L-Histidinal + H2O + NAD+ <=> L-Histidine + NADH + H+ (R01163, EC 1.1.1.23). Catalysed by histidinol dehydrogenase: Gura_4057.

This pathway is Histidine metabolism - Geotalea uraniireducens.
KEGG pathway gur00340
Class: Metabolism > Amino acid metabolism
